Cellular respiration > glycolysis > cytosolic glycolysis > fructose-bisphosphate aldolase (FBA)
Magnolia biondii, MapMan bin assignment (PLAZA 5.0)

Identifier: 2.1.1.2
Parent bin: Cellular respiration > glycolysis > cytosolic glycolysis

Genes assigned to this bin (2):
- MBI01_g03734_MAGBIO
- MBI17_g10825_MAGBIO
